Protein modification > peptide maturation > plastid > EGY protease
Cyanidioschyzon merolae, MapMan bin assignment (Mercator4 X4, Ensembl Plants 39)

Identifier: 18.14.3.1
Parent bin: Protein modification > peptide maturation > plastid

Genes assigned to this bin (1):
- CYME_CMQ013C (hypothetical protein, conserved)
